# Secondary metabolism > phenolics > flavonoid biosynthesis > flavonols > flavonol synthase

Organism: Chenopodium quinoa
Source: MapMan bin assignment (MapMan store resource 546)

Genes assigned to this bin (3):
- aur62014672-ra
- aur62023632-ra
- aur62004717-ra

Identifier: 9.2.2.6.1
Parent bin: Secondary metabolism > phenolics > flavonoid biosynthesis > flavonols
